L-threonine biosynthesis in Rubrobacter taiwanensis

Class: Amino-acid biosynthesis. Proteins placed by automatic annotation (unreviewed entries).

Sub-pathway: L-threonine from L-aspartate
Step 1 of 5: aspartate kinase (EC 2.7.2.4). Genes: E0L93_05670 (A0A4R1BM44), E0L93_03565 (A0A4R1BQL5)
  L-aspartate + ATP = 4-phospho-L-aspartate + ADP [RHEA:23776]
Step 3 of 5: homoserine dehydrogenase (EC 1.1.1.3). Genes: E0L93_05675 (A0A4R1BLY5)
  L-homoserine + NAD(+) = L-aspartate 4-semialdehyde + NADH + H(+) [RHEA:15757]
  L-homoserine + NADP(+) = L-aspartate 4-semialdehyde + NADPH + H(+) [RHEA:15761]
Step 4 of 5: homoserine kinase (EC 2.7.1.39). Genes: thrB (E0L93_00150, A0A4R1BSQ9)
  L-homoserine + ATP = O-phospho-L-homoserine + ADP + H(+) [RHEA:13985]
Step 5 of 5: threonine synthase (EC 4.2.3.1). Genes: E0L93_00155 (A0A4R1BS80)
  O-phospho-L-homoserine + H2O = L-threonine + phosphate [RHEA:10840]
